Organism: Paenalicyclobacillus ferrooxydans. Proteins placed by automatic annotation (unreviewed entries).

Member: preQ1 synthase (EC 1.7.1.13). Genes: queF (AN477_08090, A0A0P9CWV5)
  7-aminomethyl-7-carbaguanine + 2 NADP(+) = 7-cyano-7-carbaguanine + 2 NADPH + 3 H(+) [RHEA:13409]
Member: tRNA-guanosine(34) preQ1 transglycosylase (EC 2.4.2.29). Genes: tgt (AN477_18355, A0A0P9CRV2)
  7-aminomethyl-7-carbaguanine + guanosine(34) in tRNA = 7-aminomethyl-7-carbaguanosine(34) in tRNA + guanine [RHEA:24104]
Member: S-adenosylmethionine:tRNA ribosyltransferase-isomerase (EC 2.4.99.17). Genes: queA (AN477_18350, A0A0P9EHU2)
  7-aminomethyl-7-carbaguanosine(34) in tRNA + S-adenosyl-L-methionine = epoxyqueuosine(34) in tRNA + adenine + L-methionine + 2 H(+) [RHEA:32155]

Pathway: tRNA-queuosine biosynthesis (trna modification) in Paenalicyclobacillus ferrooxydans.
